One subsystem of EMBL GEMs Pedobacter insulae DSM 18684, a genome-scale metabolic model of Pedobacter insulae DSM 18684: 22 reactions and 25 genes.
The model file names no subsystems; reactions are grouped by the subsystem or pathway that their identifiers have in BiGG, VMH, KEGG or MetaCyc, so a group may be only a fragment of its pathway.

- D-Glycerate 2-phosphate ⇌ H2O + Phosphoenolpyruvate in the cytosol. Enolase (EC 4.2.1.11), encoded by WP_090992854.1.
- ADP + H+ + Phosphoenolpyruvate → ATP + Pyruvate in the cytosol. Pyruvate kinase (EC 2.7.1.40), encoded by WP_090991543.1 or WP_090991544.1.
- D-Glucose 1-phosphate + H2O → D-Glucose + Phosphate in the periplasm. Glucose-1-phosphatase (EC 3.1.3.10), encoded by WP_090993056.1.
- Beta D glucose 6 phosphate ⇌ D-Fructose 6-phosphate in the cytosol. Glucose 6 phosphate isomerase (EC 5.3.1.9), no gene assigned.
- D-Fructose 6-phosphate ⇌ Dihydroxyacetone + Glyceraldehyde 3-phosphate in the cytosol. Fructose 6-phosphate aldolase (EC 4.1.2), no gene assigned.
- D-Fructose 1,6-bisphosphate ⇌ Dihydroxyacetone phosphate + Glyceraldehyde 3-phosphate in the cytosol. Fructose-bisphosphate aldolase (EC 4.1.2.13), encoded by WP_090992158.1.
- Dihydroxyacetone phosphate ⇌ Glyceraldehyde 3-phosphate in the cytosol. Triose-phosphate isomerase (EC 5.3.1.1), encoded by WP_090992285.1 or WP_090992777.1.
- Glyceraldehyde 3-phosphate + NAD+ + Phosphate ⇌ 3-Phospho-D-glyceroyl phosphate + H+ + NADH in the cytosol. Glyceraldehyde-3-phosphate dehydrogenase (EC 1.2.1.59), encoded by WP_090992570.1 or WP_090992721.1 or WP_090992779.1.
- 3-Phospho-D-glyceroyl phosphate + H+ + NADPH → Glyceraldehyde 3-phosphate + NADP+ + Phosphate in the cytosol. Glyceraldehyde-3-phosphate dehydrogenase (NAD(P)+) (phosphorylating) (EC 1.2.1.59), encoded by WP_090992779.1.
- 3-Phospho-D-glycerate + ATP ⇌ 3-Phospho-D-glyceroyl phosphate + ADP in the cytosol. Phosphoglycerate kinase (EC 2.7.2.3), encoded by WP_090992777.1.
- ATP + D-Fructose 6-phosphate → ADP + D-Fructose 1,6-bisphosphate + H+ in the cytosol. Phosphofructokinase (EC 2.7.1.11), encoded by WP_090992719.1 or WP_090993463.1.
- D-Fructose 1,6-bisphosphate + H2O → D-Fructose 6-phosphate + Phosphate in the cytosol. Fructose-bisphosphatase (EC 3.1.3.11), encoded by WP_090992549.1.
- D-Glucose 6-phosphate ⇌ D-Fructose 6-phosphate in the cytosol. Glucose-6-phosphate isomerase (EC 5.3.1.9), encoded by WP_090995498.1.
- NAD+ + Dihydrolipolprotein → H+ + NADH + Lipoylprotein in the cytosol. Glycine-cleavage complex (EC 1.8.1.4), encoded by WP_090996217.1.
- ATP + D-Glucose → ADP + D-Glucose 6-phosphate + H+ in the cytosol. Hexokinase (D-glucose:ATP) (EC 2.7.1.2), encoded by WP_090994968.1 or WP_090996693.1.
- GTP + Oxaloacetate → CO2 + GDP + Phosphoenolpyruvate in the cytosol. PEPCK re (EC 4.1.1.32), encoded by WP_090991651.1.
- D-Glycerate 2-phosphate ⇌ 3-Phospho-D-glycerate in the cytosol. Phosphoglycerate mutase (EC 5.4.2.12), encoded by WP_090992403.1 or WP_090992498.1 or WP_090993376.1.
- Glycogen → Branching glycogen in the cytosol. 1,4-alpha-glucan branching enzyme (glycogen -> bglycogen) (EC 2.4.1.18), encoded by WP_090992750.1.
- Branching glycogen → Glycogen in the cytosol. Glycogen debranching enzyme (bglycogen -> glycogen) (EC 2.4.1.18), no gene assigned.
- Glycogen + Phosphate → D-Glucose 1-phosphate in the cytosol. Glycogen phosphorylase, encoded by WP_090992750.1.
- ATP + D-Glucose 1-phosphate + H+ → ADPglucose + Diphosphate in the cytosol. Glucose-1-phosphate adenylyltransferase (EC 2.7.7.27), encoded by WP_090993056.1.
- ADPglucose → ADP + Glycogen + H+ in the cytosol. Glycogen synthase (ADPGlc) (EC 2.4.1.21), encoded by WP_090993055.1 or WP_090995706.1 or WP_090996882.1.

Subsystem: Glycolysis / Gluconeogenesis